# Secondary metabolism > phenolics > flavonoid biosynthesis > flavonols > flavonol synthase

Organism: Vaccinium macrocarpon
Source: MapMan bin assignment (PLAZA 5.0)

Genes assigned to this bin (3):
- vmacro00811
- vmacro12431
- vmacro12552

Identifier: 9.2.2.6.1
Parent bin: Secondary metabolism > phenolics > flavonoid biosynthesis > flavonols
